Mycolic acid biosynthesis - Ruegeria pomeroyi
KEGG pathway sil00074
Organism: Ruegeria pomeroyi (Prokaryotes > Bacteria > Alphaproteobacteria > Ruegeria)
Projected from a reference pathway through KEGG orthologs, so not all of it need apply to this organism.
Class: Metabolism > Lipid metabolism

[Reactions]
* Malonyl-CoA + Acyl-carrier protein => Malonyl-[acyl-carrier protein]. Malonyl-CoA + Acyl-carrier protein <=> CoA + Malonyl-[acyl-carrier protein] (R01626, EC 2.3.1.39). Catalysed by [acyl-carrier-protein] S-malonyltransferase: SPO0586, fabD (SPO2276).
* Apo-[acyl-carrier protein] => Acyl-carrier protein. CoA + Apo-[acyl-carrier protein] <=> Adenosine 3',5'-bisphosphate + Acyl-carrier protein (R01625, EC 2.7.8.7). Catalysed by holo-[acyl-carrier protein] synthase: acpS (SPO3200).

[Other genes on the map]
* SPO1931: acyl carrier protein, putative [K02078]
* acpP (SPO2274): acyl carrier protein [K02078]
